# Other glycan degradation - Contarinia nasturtii (swede midge)
KEGG pathway cns00511
Organism: Contarinia nasturtii (swede midge) (Eukaryotes > Animals > Insects > Diptera)
Genes are placed on KEGG's reference pathway by orthology. The organism may not use every step.
Class: Metabolism > Glycan biosynthesis and metabolism

Genes:
* 116345112: beta-galactosidase-like isoform X1 [K12309; EC 3.2.1.23]
* 116349096: beta-galactosidase-like isoform X1 [K12309; EC 3.2.1.23]
* 116338012: beta-hexosaminidase subunit beta-like [K12373; EC 3.2.1.52]
* Hexo1 (116345937): chitooligosaccharidolytic beta-N-acetylglucosaminidase [K12373; EC 3.2.1.52]
* Hexo2 (116346356): chitooligosaccharidolytic beta-N-acetylglucosaminidase [K12373; EC 3.2.1.52]
* 116350073: chitooligosaccharidolytic beta-N-acetylglucosaminidase-like [K12373; EC 3.2.1.52]
* 116337360: probable beta-hexosaminidase fdl isoform X1 [K20730; EC 3.2.1.52]
* alpha-Man-IIb (116341610): alpha-mannosidase 2 [K01191; EC 3.2.1.24]
* 116345139: lysosomal alpha-mannosidase-like [K12311; EC 3.2.1.24]
* 116341114: lysosomal alpha-mannosidase-like isoform X1 [K12311; EC 3.2.1.24]
* beta-Man (116338462): beta-mannosidase [K01192; EC 3.2.1.25]
* ENGase (116344285): cytosolic endo-beta-N-acetylglucosaminidase [K01227; EC 3.2.1.96]
* 116338823: putative alpha-L-fucosidase [K01206; EC 3.2.1.51]
* 116348118: putative alpha-L-fucosidase [K01206; EC 3.2.1.51]
* 116348576: putative alpha-L-fucosidase [K01206; EC 3.2.1.51]
* 116342826: N(4)-(Beta-N-acetylglucosaminyl)-L-asparaginase [K01444; EC 3.5.1.26]
* 116339431: lysosomal acid glucosylceramidase-like [K01201; EC 3.2.1.45]
* 116339914: lysosomal acid glucosylceramidase-like [K01201; EC 3.2.1.45]
* 116339915: putative glucosylceramidase 4 [K01201; EC 3.2.1.45]
* 116339916: lysosomal acid glucosylceramidase-like [K01201; EC 3.2.1.45]
* 116343703: lysosomal acid glucosylceramidase-like [K01201; EC 3.2.1.45]
* 116339699: non-lysosomal glucosylceramidase [K17108; EC 3.2.1.45]
